Response to cold temperature

Organism: Digitaria exilis
Source: Plant Reactome R-DEX-8879007; GO: response to cold (GO:0009409)

Inferred computationally, by protein orthology, from the curated rice pathway; names of forms and residue numbers follow that pathway's proteins.

Parent pathway: Responses to stimuli: abiotic stimuli and stresses

Steps (the source gives no order; links and order are inferred where one step's product is used by another):

Reaction 1: expression of ICE1 homolog
Outputs: Homologues of ICE1
Location: nucleoplasm
Where:
  Homologues of ICE1 = any of Dexi5B01G0037390, Dexi5A01G0037510
Leads to: step 3, step 2

Reaction 2: expression of MYB15 homolog
Outputs: Homologues of MYB15 homolog
Location: nucleoplasm
Inhibitors (-): Homologues of ICE1
Where:
  Homologues of MYB15 homolog = any of Dexi1B01G0019480, Dexi1A01G0020830
Leads to: step 3

Reaction 3: expression of CBF1 homolog
Outputs: CBF1 homolog
Location: nucleoplasm
Activated by: Homologues of ICE1
Inhibitors (-): Homologues of MYB15 homolog
Where:
  CBF1 homolog = any of Homologues of DREB1C, CBF1 homolog (DexiUA01G0011490)
  Homologues of DREB1C = any of Dexi4B01G0001660, Dexi4A01G0001520
Leads to: step 4

Reaction 4: expression of RAP2-1 homolog
Outputs: Homologues of RAP2.1 homolog
Location: nucleoplasm
Activated by: CBF1 homolog
Where:
  Homologues of RAP2.1 homolog = any of Dexi4B01G0005950, Dexi4A01G0004960

Reaction 5: expression of LOS2 homolog
Outputs: Homologues of LOS2 homolog
Location: nucleoplasm
Where:
  Homologues of LOS2 homolog = any of LOS2 homolog (Dexi3A01G0028260), LOS2 homolog (Dexi3B01G0029130), LOS2 homolog (Dexi3A01G0025220)

Reaction 6: expression of CTB1
Outputs: Dexi7B01G0019880
Location: nucleoplasm

Reaction 7: expression of HVA1 homolog
Outputs: Homologues of HVA1 homolog
Location: vacuolar lumen
Where:
  Homologues of HVA1 homolog = any of HVA1 homolog (Dexi3B01G0018020), HVA1 homolog (Dexi3A01G0017600)

Reaction 8: expression of FR6
Outputs: Homologues of FR6
Location: nucleoplasm
Where:
  Homologues of FR6 = any of Dexi9A01G0019320, Dexi9B01G0018830

Genes (17): Dexi1A01G0020830, Dexi1B01G0019480, Dexi3A01G0017600, Dexi3A01G0025220, Dexi3A01G0028260, Dexi3B01G0018020, Dexi3B01G0029130, Dexi4A01G0001520, Dexi4A01G0004960, Dexi4B01G0001660, Dexi4B01G0005950, Dexi5A01G0037510, Dexi5B01G0037390, Dexi7B01G0019880, Dexi9A01G0019320, Dexi9B01G0018830, DexiUA01G0011490